alpha-Linolenic acid metabolism - Cupriavidus nantongensis
KEGG pathway cnan00592
Organism: Cupriavidus nantongensis (Prokaryotes > Bacteria > Betaproteobacteria > Cupriavidus)
The steps and any description are KEGG's general ones. This genome's genes are matched to them by orthology.
Class: Metabolism > Lipid metabolism

[Reactions]
  3-Oxo-OPC8-CoA => OPC6-CoA. OPC6-CoA + Acetyl-CoA <=> CoA + 3-Oxo-OPC8-CoA (R07891, EC 2.3.1.16). Catalysed by acetyl-CoA acyltransferase: A2G96_03420, A2G96_12180.
  3-Oxo-OPC6-CoA => OPC4-CoA. OPC4-CoA + Acetyl-CoA <=> CoA + 3-Oxo-OPC6-CoA (R07895, EC 2.3.1.16). Catalysed by acetyl-CoA acyltransferase: A2G96_03420, A2G96_12180.
  3-Oxo-OPC4-CoA => (+)-7-Isojasmonic acid CoA. (+)-7-Isojasmonic acid CoA + Acetyl-CoA <=> CoA + 3-Oxo-OPC4-CoA (R07899, EC 2.3.1.16). Catalysed by acetyl-CoA acyltransferase: A2G96_03420, A2G96_12180.
